TCA cycle in Altererythrobacter atlanticus 26DY36
Subsystem of EMBL GEMs Altererythrobacter atlanticus 26DY36, a genome-scale metabolic model of Altererythrobacter atlanticus 26DY36. It holds 5 reactions and 6 genes.
The model file names no subsystems; reactions are grouped by the subsystem or pathway that their identifiers have in BiGG, VMH, KEGG or MetaCyc, so a group may be only a fragment of its pathway.

- Fumarate + Menaquinol 6 => Succinate + Menaquinone 6 in the cytosol. FRD5 (EC 1.3.99.1), no gene assigned.
- 2-Oxoglutarate + CoA + H+ + Oxidized ferredoxin => CO2 + Succinyl-CoA + Reduced ferredoxin in the cytosol. 2-oxoglutarate synthase (rev) (EC 1.2.7.3), no gene assigned.
- ATP + Bicarbonate + Pyruvate => ADP + H+ + Oxaloacetate + Phosphate in the cytosol. Pyruvate carboxylase (EC 6.4.1.1), encoded by WP_046904597.1 and WP_046904598.1.
- NAD+ + Dihydrolipoamide => H+ + NADH + Lipoamide in the cytosol. Pyruvate dehydrogenase (dihydrolipoamide dehydrogenase) reversible (EC 1.8.1.4), encoded by WP_046902276.1 or WP_046902600.1 or WP_046903301.1.
- 2-Oxoglutarate + H+ + Lipoamide <=> CO2 + S Succinyldihydrolipoamide in the cytosol. Oxoglutarate dehydrogenase (lipoamide) (EC 1.2.4.2), encoded by WP_046902278.1.